Lipid A biosynthesis in Alloalcanivorax dieselolei B5

Genome GCF_000300005.1 (Gammaproteobacteria); 9 of 9 orthologous groups present.

- LpxA, Acyl-[acyl carrier protein]--UDP-N-acetylglucosamine O-acyltransferase (COG1043; EC 2.3.1.129): B5T_RS09500 (WP_014994280.1, 256 aa)
  a (3R)-hydroxyacyl-[ACP] + UDP-N-acetyl-alpha-D-glucosamine = a UDP-3-O-[(3R)-3-hydroxyacyl]-N-acetyl-alpha-D-glucosamine + holo-[ACP]
- LpxC, UDP-3-O-acyl-N-acetylglucosamine deacetylase (COG0774; EC 3.5.1.108): B5T_RS17220 (WP_014995810.1, 304 aa)
  a UDP-3-O-[(3R)-3-hydroxyacyl]-N-acetyl-alpha-D-glucosamine + H2O = a UDP-3-O-[(3R)-3-hydroxyacyl]-alpha-D-glucosamine + acetate
- LpxD, UDP-3-O-[3-hydroxymyristoyl] glucosamine N-acyltransferase (COG1044; EC 2.3.1.191): B5T_RS08535 (WP_014994091.1, 204 aa), B5T_RS09490 (WP_014994278.1, 342 aa)
  a UDP-3-O-[(3R)-3-hydroxyacyl]-alpha-D-glucosamine + a (3R)-hydroxyacyl-[ACP] = a UDP-2-N,3-O-bis[(3R)-3-hydroxyacyl]-alpha-D-glucosamine + holo-[ACP] + H(+)
- LpxB, Lipid A disaccharide synthetase (COG0763; EC 2.4.1.182): B5T_RS09505 (WP_014994281.1, 381 aa)
  a lipid X + a UDP-2-N,3-O-bis[(3R)-3-hydroxyacyl]-alpha-D-glucosamine = a lipid A disaccharide + UDP + H(+)
- LpxK, Tetraacyldisaccharide-1-P 4'-kinase (Lipid A 4'-kinase) (COG1663; EC 2.7.1.130): B5T_RS13880 (WP_014995145.1, 343 aa)
  a lipid A disaccharide + ATP = a lipid IVA + ADP + H(+)
- KdsA, 3-deoxy-D-manno-octulosonic acid (KDO) 8-phosphate synthase (COG2877; EC 2.5.1.55): B5T_RS09535 (WP_014994288.1, 282 aa)
  D-arabinose 5-phosphate + phosphoenolpyruvate + H2O = 3-deoxy-alpha-D-manno-2-octulosonate-8-phosphate + phosphate
- KdsB, CMP-2-keto-3-deoxyoctulosonic acid synthetase (COG1212; EC 2.7.7.38): B5T_RS13875 (WP_014995144.1, 254 aa)
  3-deoxy-alpha-D-manno-oct-2-ulosonate + CTP = CMP-3-deoxy-beta-D-manno-octulosonate + diphosphate
- KdtA, 3-deoxy-D-manno-octulosonic-acid transferase (COG1519; EC 2.4.99.12;EC 2.4.99.13): B5T_RS03240 (WP_014993026.1, 425 aa)
  a lipid IVA + CMP-3-deoxy-beta-D-manno-octulosonate = an alpha-Kdo-(2->6)-lipid IVA + CMP + H(+); an alpha-Kdo-(2->6)-lipid IVA + CMP-3-deoxy-beta-D-manno-octulosonate = an alpha-Kdo-(2->4)-alpha-Kdo-(2->6)-lipid IVA + CMP + H(+)
- LpxP, Palmitoleoyl-ACP: Kdo2-lipid-IV acyltransferase (COG1560; EC 2.3.1.242): B5T_RS00295 (WP_014992429.1, 339 aa), B5T_RS03205 (WP_041716784.1, 304 aa), B5T_RS11825 (WP_014994738.1, 300 aa)
  (9Z)-hexadecenoyl-[ACP] + alpha-Kdo-(2->4)-alpha-Kdo-(2->6)-lipid IVA (E. coli) = (9Z)-hexadecenoyl-(Kdo)2-lipid IVA (E. coli) + holo-[ACP]
